Regulon: GSMUA_Achr7G23040_001 targets
Species: Musa acuminata
Database: PlantRegMap
Method: promoter scan with the factor's binding motif, no further support

Genes with the motif in their promoter (688):
GSMUA_Achr3G31890_001, GSMUA_Achr4G30470_001, GSMUA_Achr10G02930_001, GSMUA_Achr6G03340_001, GSMUA_Achr3G10380_001, GSMUA_Achr4G24560_001, GSMUA_Achr9G23200_001, GSMUA_Achr6G34400_001, GSMUA_Achr6G20690_001, GSMUA_Achr6G35650_001, GSMUA_Achr9G27790_001, GSMUA_Achr6G18360_001, GSMUA_Achr3G02890_001, GSMUA_Achr4G06350_001, GSMUA_AchrUn_randomG19160_001, GSMUA_Achr11G02780_001, GSMUA_AchrUn_randomG09240_001, GSMUA_Achr9G28210_001, GSMUA_Achr4G19350_001, GSMUA_Achr1G06993_001, GSMUA_Achr10G17850_001, GSMUA_Achr1G00550_001, GSMUA_Achr4G13620_001, GSMUA_Achr6G00160_001, GSMUA_Achr5G28680_001,
GSMUA_Achr10G27850_001, GSMUA_Achr1G01760_001, GSMUA_Achr2G00160_001, GSMUA_Achr2G20400_001, GSMUA_Achr9G27460_001, GSMUA_Achr5G29120_001, GSMUA_Achr5G25910_001, GSMUA_Achr11G20970_001, GSMUA_AchrUn_randomG21400_001, GSMUA_Achr11G07990_001, GSMUA_Achr8G33640_001, GSMUA_Achr9G10220_001, GSMUA_Achr4G18010_001, GSMUA_Achr7G00050_001, GSMUA_Achr9G21260_001, GSMUA_Achr10G00820_001, GSMUA_Achr1G20790_001, GSMUA_Achr6G36490_001, GSMUA_Achr6G11070_001, GSMUA_Achr6G29680_001, GSMUA_Achr6G20890_001, GSMUA_Achr4G12350_001, GSMUA_Achr6G34540_001, GSMUA_Achr5G09180_001, GSMUA_Achr7G23360_001,
GSMUA_AchrUn_randomG24260_001, GSMUA_Achr6G32320_001, GSMUA_Achr10G13360_001, GSMUA_AchrUn_randomG02240_001, GSMUA_Achr11G26600_001, GSMUA_Achr10G09430_001, GSMUA_AchrUn_randomG16980_001, GSMUA_Achr8G11140_001, GSMUA_Achr11G20090_001, GSMUA_Achr3G03470_001, GSMUA_Achr9G09960_001, GSMUA_Achr8G28040_001, GSMUA_Achr5G21940_001, GSMUA_Achr8G19690_001, GSMUA_Achr1G24000_001, GSMUA_Achr8G31960_001, GSMUA_AchrUn_randomG04290_001, GSMUA_Achr2G03790_001, GSMUA_Achr7G17810_001, GSMUA_Achr8G15600_001, GSMUA_Achr7G23690_001, GSMUA_Achr8G27460_001, GSMUA_Achr2G13460_001, GSMUA_Achr11G26370_001, GSMUA_Achr11G03790_001,
GSMUA_Achr3G26670_001, GSMUA_Achr8G18230_001, GSMUA_AchrUn_randomG11910_001, GSMUA_AchrUn_randomG09250_001, GSMUA_Achr1G16290_001, GSMUA_Achr7G02870_001, GSMUA_Achr3G00680_001, GSMUA_Achr6G32460_001, GSMUA_Achr8G18600_001, GSMUA_Achr7G23320_001, GSMUA_AchrUn_randomG09960_001, GSMUA_Achr4G12020_001, GSMUA_Achr2G14830_001, GSMUA_Achr6G28130_001, GSMUA_Achr9G27610_001, GSMUA_Achr11G02980_001, GSMUA_Achr10G21540_001, GSMUA_Achr1G18663_001, GSMUA_Achr3G30120_001, GSMUA_Achr8G07220_001, GSMUA_Achr4G27430_001, GSMUA_Achr1G06280_001, GSMUA_Achr1G24540_001, GSMUA_Achr8G15800_001, GSMUA_Achr11G12650_001,
GSMUA_Achr4G20750_001, GSMUA_Achr5G05260_001, GSMUA_Achr4G23200_001, GSMUA_Achr3G07690_001, GSMUA_Achr8G15860_001, GSMUA_Achr4G27950_001, GSMUA_Achr6G20130_001, GSMUA_Achr11G22482_001, GSMUA_Achr6G27970_001, GSMUA_Achr2G02200_001, GSMUA_Achr9G17900_001, GSMUA_Achr2G14540_001, GSMUA_Achr11G06790_001, GSMUA_Achr3G14370_001, GSMUA_Achr9G26900_001, GSMUA_Achr4G00310_001, GSMUA_Achr9G28230_001, GSMUA_Achr4G11880_001, GSMUA_Achr3G30290_001, GSMUA_Achr6G23720_001, GSMUA_AchrUn_randomG22460_001, GSMUA_Achr4G08200_001, GSMUA_Achr4G24240_001, GSMUA_Achr2G09930_001, GSMUA_Achr2G03100_001,
GSMUA_Achr10G25150_001, GSMUA_Achr3G31040_001, GSMUA_Achr5G28710_001, GSMUA_Achr7G15090_001, GSMUA_Achr2G22430_001, GSMUA_Achr4G33050_001, GSMUA_Achr9G07910_001, GSMUA_Achr1G03060_001, GSMUA_Achr3G23040_001, GSMUA_Achr3G01470_001, GSMUA_Achr9G10040_001, GSMUA_Achr3G23570_001, GSMUA_Achr3G27320_001, GSMUA_Achr5G23790_001, GSMUA_Achr4G24080_001, GSMUA_Achr1G23910_001, GSMUA_Achr6G23170_001, GSMUA_Achr8G33530_001, GSMUA_Achr9G11360_001, GSMUA_Achr6G12100_001, GSMUA_Achr11G02210_001, GSMUA_Achr6G15710_001, GSMUA_Achr5G23930_001, GSMUA_Achr10G17970_001, GSMUA_Achr8G33840_001,
GSMUA_Achr6G26750_001, GSMUA_Achr11G22990_001, GSMUA_Achr4G04940_001, GSMUA_Achr2G07390_001, GSMUA_Achr9G14110_001, GSMUA_Achr2G10640_001, GSMUA_Achr3G25230_001, GSMUA_Achr1G11030_001, GSMUA_Achr3G16640_001, GSMUA_Achr10G03470_001, GSMUA_Achr3G18020_001, GSMUA_Achr9G11530_001, GSMUA_Achr4G01380_001, GSMUA_Achr9G06020_001, GSMUA_Achr10G12780_001, GSMUA_Achr3G15450_001, GSMUA_Achr3G29720_001, GSMUA_AchrUn_randomG27020_001, GSMUA_Achr6G24890_001, GSMUA_Achr3G01710_001, GSMUA_Achr11G17320_001, GSMUA_Achr3G11510_001, GSMUA_Achr8G23040_001, GSMUA_Achr8G22870_001, GSMUA_Achr4G31170_001,
GSMUA_Achr6G35360_001, GSMUA_Achr4G27910_001, GSMUA_Achr10G22300_001, GSMUA_Achr1G25450_001, GSMUA_Achr5G05250_001, GSMUA_Achr3G23430_001, GSMUA_Achr1G00620_001, GSMUA_Achr4G13200_001, GSMUA_Achr4G29780_001, GSMUA_Achr10G27380_001, GSMUA_Achr5G19050_001, GSMUA_Achr5G24980_001, GSMUA_Achr4G18950_001, GSMUA_Achr9G03880_001, GSMUA_Achr9G24640_001, GSMUA_Achr3G06090_001, GSMUA_Achr8G16880_001, GSMUA_Achr7G15540_001, GSMUA_Achr9G27170_001, GSMUA_Achr10G16700_001, GSMUA_Achr6G09590_001, GSMUA_Achr4G00850_001, GSMUA_Achr7G04680_001, GSMUA_Achr10G16330_001, GSMUA_Achr8G23830_001,
GSMUA_Achr2G17390_001, GSMUA_Achr11G20890_001, GSMUA_Achr6G30070_001, GSMUA_Achr6G09440_001, GSMUA_Achr8G01590_001, GSMUA_Achr11G20960_001, GSMUA_Achr11G07640_001, GSMUA_Achr6G23760_001, GSMUA_Achr6G19430_001, GSMUA_Achr9G25010_001, GSMUA_Achr3G08660_001, GSMUA_Achr5G09390_001, GSMUA_Achr6G18250_001, GSMUA_Achr2G08600_001, GSMUA_Achr7G24700_001, GSMUA_Achr3G04820_001, GSMUA_Achr4G12640_001, GSMUA_Achr8G01180_001, GSMUA_AchrUn_randomG29070_001, GSMUA_Achr7G22370_001, GSMUA_Achr9G22310_001, GSMUA_Achr5G24450_001, GSMUA_Achr10G25520_001, GSMUA_Achr7G02170_001, GSMUA_Achr3G31660_001,
GSMUA_Achr9G26790_001, GSMUA_Achr1G24390_001, GSMUA_AchrUn_randomG14240_001, GSMUA_Achr3G21550_001, GSMUA_Achr4G21160_001, GSMUA_Achr4G23400_001, GSMUA_Achr1G13600_001, GSMUA_Achr9G10720_001, GSMUA_Achr6G15420_001, GSMUA_Achr2G04020_001, GSMUA_Achr3G21840_001, GSMUA_Achr6G01370_001, GSMUA_Achr5G01870_001, GSMUA_Achr4G16780_001, GSMUA_Achr7G26670_001, GSMUA_Achr5G23770_001, GSMUA_Achr5G21710_001, GSMUA_AchrUn_randomG11890_001, GSMUA_Achr8G33000_001, GSMUA_Achr6G06210_001, GSMUA_Achr9G04840_001, GSMUA_Achr1G10650_001, GSMUA_Achr11G07550_001, GSMUA_Achr6G12570_001, GSMUA_Achr11G05830_001,
GSMUA_AchrUn_randomG18200_001, GSMUA_Achr2G03120_001, GSMUA_AchrUn_randomG12670_001, GSMUA_Achr5G13510_001, GSMUA_Achr1G14460_001, GSMUA_Achr4G25830_001, GSMUA_Achr3G00640_001, GSMUA_Achr4G26070_001, GSMUA_AchrUn_randomG26170_001, GSMUA_Achr1G16293_001, GSMUA_Achr10G09030_001, GSMUA_Achr4G16750_001, GSMUA_Achr8G15900_001, GSMUA_Achr10G14380_001, GSMUA_Achr6G27190_001, GSMUA_AchrUn_randomG27400_001, GSMUA_Achr8G16580_001, GSMUA_Achr2G13610_001, GSMUA_Achr9G14302_001, GSMUA_Achr2G17040_001, GSMUA_Achr3G30640_001, GSMUA_Achr6G03700_001, GSMUA_Achr3G13770_001, GSMUA_Achr4G19690_001, GSMUA_Achr2G11660_001,
GSMUA_Achr4G23070_001, GSMUA_Achr1G25420_001, GSMUA_Achr7G23860_001, GSMUA_Achr1G04980_001, GSMUA_Achr1G02200_001, GSMUA_Achr5G06530_001, GSMUA_Achr8G17850_001, GSMUA_Achr11G18910_001, GSMUA_Achr8G22690_001, GSMUA_Achr6G31740_001, GSMUA_Achr10G21670_001, GSMUA_Achr3G08320_001, GSMUA_Achr11G01650_001, GSMUA_Achr8G26240_001, GSMUA_Achr4G20110_001, GSMUA_Achr9G08280_001, GSMUA_Achr4G12540_001, GSMUA_Achr10G11310_001, GSMUA_Achr3G00810_001, GSMUA_Achr6G12220_001, GSMUA_Achr2G21810_001, GSMUA_Achr7G03450_001, GSMUA_Achr1G03110_001, GSMUA_Achr7G22220_001, GSMUA_Achr10G17050_001,
GSMUA_Achr2G22670_001, GSMUA_Achr2G02850_001, GSMUA_Achr8G11130_001, GSMUA_Achr2G19360_001, GSMUA_Achr8G32100_001, GSMUA_Achr5G13090_001, GSMUA_Achr9G04040_001, GSMUA_Achr5G14940_001, GSMUA_Achr5G18620_001, GSMUA_Achr2G07290_001, GSMUA_Achr10G16440_001, GSMUA_Achr7G21190_001, GSMUA_Achr6G21600_001, GSMUA_AchrUn_randomG01660_001, GSMUA_Achr3G12890_001, GSMUA_Achr9G10790_001, GSMUA_Achr11G25030_001, GSMUA_Achr4G21350_001, GSMUA_Achr5G03130_001, GSMUA_Achr8G33650_001, GSMUA_Achr6G23240_001, GSMUA_Achr6G13060_001, GSMUA_Achr6G11100_001, GSMUA_Achr9G28200_001, GSMUA_Achr4G25450_001,
GSMUA_Achr2G03220_001, GSMUA_Achr9G27620_001, GSMUA_Achr7G05090_001, GSMUA_Achr2G10380_001, GSMUA_Achr4G08570_001, GSMUA_Achr4G31680_001, GSMUA_Achr4G19900_001, GSMUA_Achr8G00340_001, GSMUA_Achr3G16730_001, GSMUA_Achr4G22560_001, GSMUA_AchrUn_randomG28490_001, GSMUA_Achr6G31592_001, GSMUA_Achr2G22560_001, GSMUA_Achr2G05350_001, GSMUA_Achr7G12750_001, GSMUA_Achr4G14250_001, GSMUA_AchrUn_randomG06510_001, GSMUA_Achr7G04440_001, GSMUA_Achr10G31570_001, GSMUA_AchrUn_randomG27030_001, GSMUA_Achr2G03780_001, GSMUA_Achr10G11740_001, GSMUA_Achr4G01272_001, GSMUA_Achr5G00430_001, GSMUA_Achr4G20650_001,
GSMUA_Achr5G25170_001, GSMUA_Achr7G03830_001, GSMUA_Achr6G23160_001, GSMUA_Achr10G20200_001, GSMUA_Achr3G26420_001, GSMUA_Achr2G11510_001, GSMUA_Achr5G09960_001, GSMUA_Achr1G10490_001, GSMUA_Achr6G21650_001, GSMUA_Achr4G18910_001, GSMUA_Achr6G35870_001, GSMUA_Achr2G08160_001, GSMUA_Achr10G10430_001, GSMUA_Achr4G24742_001, GSMUA_Achr11G10180_001, GSMUA_Achr8G01540_001, GSMUA_Achr3G24410_001, GSMUA_Achr8G27450_001, GSMUA_Achr1G09540_001, GSMUA_Achr11G26610_001, GSMUA_Achr4G29420_001, GSMUA_Achr3G20440_001, GSMUA_Achr2G19900_001, GSMUA_Achr10G10642_001, GSMUA_Achr6G05590_001,
GSMUA_AchrUn_randomG03910_001, GSMUA_Achr4G25820_001, GSMUA_Achr3G30240_001, GSMUA_Achr10G27600_001, GSMUA_Achr7G27070_001, GSMUA_Achr10G16580_001, GSMUA_Achr3G18900_001, GSMUA_Achr1G16710_001, GSMUA_Achr5G25320_001, GSMUA_Achr7G27030_001, GSMUA_Achr3G16960_001, GSMUA_Achr8G32990_001, GSMUA_Achr11G07850_001, GSMUA_Achr8G28920_001, GSMUA_AchrUn_randomG23830_001, GSMUA_Achr4G13830_001, GSMUA_Achr3G10350_001, GSMUA_Achr8G01260_001, GSMUA_Achr3G21410_001, GSMUA_Achr5G22380_001, GSMUA_Achr4G29190_001, GSMUA_Achr8G22110_001, GSMUA_Achr5G13310_001, GSMUA_AchrUn_randomG17680_001, GSMUA_Achr4G06600_001,
GSMUA_Achr1G24830_001, GSMUA_Achr5G20160_001, GSMUA_Achr7G12120_001, GSMUA_Achr7G24170_001, GSMUA_Achr6G05850_001, GSMUA_Achr2G13600_001, GSMUA_Achr9G10160_001, GSMUA_Achr7G20410_001, GSMUA_Achr8G06090_001, GSMUA_Achr1G18830_001, GSMUA_Achr9G16720_001, GSMUA_Achr4G00660_001, GSMUA_Achr9G11150_001, GSMUA_Achr9G09990_001, GSMUA_Achr7G08150_001, GSMUA_Achr11G11620_001, GSMUA_Achr8G01750_001, GSMUA_Achr11G15690_001, GSMUA_Achr1G28340_001, GSMUA_Achr11G13170_001, GSMUA_Achr7G27110_001, GSMUA_Achr2G14520_001, GSMUA_Achr1G18170_001, GSMUA_Achr11G18920_001, GSMUA_AchrUn_randomG16600_001,
GSMUA_Achr9G02740_001, GSMUA_Achr9G15290_001, GSMUA_Achr6G22780_001, GSMUA_Achr4G16520_001, GSMUA_Achr9G28100_001, GSMUA_Achr9G23320_001, GSMUA_Achr11G17770_001, GSMUA_Achr1G24840_001, GSMUA_Achr1G16760_001, GSMUA_Achr7G18700_001, GSMUA_Achr8G08410_001, GSMUA_Achr1G09260_001, GSMUA_Achr4G04090_001, GSMUA_Achr6G11710_001, GSMUA_Achr6G05050_001, GSMUA_Achr6G25800_001, GSMUA_Achr4G04850_001, GSMUA_Achr7G06950_001, GSMUA_AchrUn_randomG16500_001, GSMUA_Achr6G36910_001, GSMUA_AchrUn_randomG25980_001, GSMUA_Achr6G24450_001, GSMUA_Achr4G04070_001, GSMUA_Achr6G32610_001, GSMUA_Achr6G11350_001,
GSMUA_Achr1G26920_001, GSMUA_Achr2G02700_001, GSMUA_Achr10G04560_001, GSMUA_Achr9G03660_001, GSMUA_Achr4G03790_001, GSMUA_Achr6G00350_001, GSMUA_Achr3G27760_001, GSMUA_Achr2G09900_001, GSMUA_Achr1G13940_001, GSMUA_Achr7G03770_001, GSMUA_Achr3G22820_001, GSMUA_Achr7G21110_001, GSMUA_Achr1G21800_001, GSMUA_Achr8G02720_001, GSMUA_Achr6G33150_001, GSMUA_Achr1G23292_001, GSMUA_Achr8G00480_001, GSMUA_Achr9G02520_001, GSMUA_Achr3G08412_001, GSMUA_Achr6G20882_001, GSMUA_Achr1G14280_001, GSMUA_Achr7G18870_001, GSMUA_Achr2G19910_001, GSMUA_Achr8G26190_001, GSMUA_Achr3G05420_001,
GSMUA_Achr10G01060_001, GSMUA_Achr8G18030_001, GSMUA_Achr10G25960_001, GSMUA_Achr3G17380_001, GSMUA_Achr8G10880_001, GSMUA_Achr11G15430_001, GSMUA_Achr7G24640_001, GSMUA_Achr9G01380_001, GSMUA_Achr11G03780_001, GSMUA_Achr4G03720_001, GSMUA_Achr3G30420_001, GSMUA_Achr10G19880_001, GSMUA_Achr10G00410_001, GSMUA_Achr8G09540_001, GSMUA_Achr11G05730_001, GSMUA_Achr1G20760_001, GSMUA_Achr6G10190_001, GSMUA_Achr6G12400_001, GSMUA_Achr9G08050_001, GSMUA_Achr6G19330_001, GSMUA_Achr4G12480_001, GSMUA_Achr1G04210_001, GSMUA_Achr8G04672_001, GSMUA_Achr1G22630_001, GSMUA_AchrUn_randomG18040_001,
GSMUA_Achr11G07660_001, GSMUA_Achr3G05510_001, GSMUA_AchrUn_randomG23950_001, GSMUA_Achr5G19770_001, GSMUA_Achr7G16280_001, GSMUA_Achr5G00460_001, GSMUA_Achr9G25823_001, GSMUA_Achr9G08190_001, GSMUA_Achr3G31260_001, GSMUA_AchrUn_randomG09380_001, GSMUA_Achr3G25240_001, GSMUA_Achr6G35070_001, GSMUA_Achr1G12770_001, GSMUA_Achr9G08330_001, GSMUA_Achr5G28320_001, GSMUA_Achr11G13780_001, GSMUA_Achr10G20470_001, GSMUA_Achr6G21520_001, GSMUA_Achr9G08010_001, GSMUA_Achr6G02762_001, GSMUA_Achr9G25822_001, GSMUA_Achr4G28040_001, GSMUA_Achr3G25180_001, GSMUA_Achr2G07080_001, GSMUA_Achr6G30590_001,
GSMUA_Achr8G23350_001, GSMUA_Achr3G16010_001, GSMUA_Achr3G01790_001, GSMUA_Achr4G32040_001, GSMUA_AchrUn_randomG03060_001, GSMUA_Achr1G04730_001, GSMUA_Achr7G10020_001, GSMUA_Achr5G11120_001, GSMUA_Achr1G27890_001, GSMUA_AchrUn_randomG08040_001, GSMUA_Achr3G20760_001, GSMUA_Achr1G18060_001, GSMUA_Achr2G22760_001, GSMUA_AchrUn_randomG27410_001, GSMUA_Achr11G12720_001, GSMUA_Achr11G03430_001, GSMUA_Achr4G24740_001, GSMUA_Achr9G09640_001, GSMUA_Achr8G02320_001, GSMUA_AchrUn_randomG18910_001, GSMUA_AchrUn_randomG28810_001, GSMUA_Achr6G01670_001, GSMUA_Achr6G32300_001, GSMUA_Achr9G22450_001, GSMUA_Achr10G25030_001,
GSMUA_Achr2G05330_001, GSMUA_Achr9G19380_001, GSMUA_Achr4G21730_001, GSMUA_Achr5G03780_001, GSMUA_Achr1G24710_001, GSMUA_Achr4G31790_001, GSMUA_Achr1G11980_001, GSMUA_Achr1G04900_001, GSMUA_Achr1G20770_001, GSMUA_Achr3G02330_001, GSMUA_Achr10G27930_001, GSMUA_Achr11G24400_001, GSMUA_Achr3G24050_001, GSMUA_Achr1G17670_001, GSMUA_Achr10G02770_001, GSMUA_Achr6G05770_001, GSMUA_Achr3G09380_001, GSMUA_Achr1G10120_001, GSMUA_Achr3G09020_001, GSMUA_Achr9G08290_001, GSMUA_Achr4G28580_001, GSMUA_Achr7G03360_001, GSMUA_Achr1G17730_001, GSMUA_Achr4G32050_001, GSMUA_AchrUn_randomG13792_001,
GSMUA_Achr2G21910_001, GSMUA_Achr5G15080_001, GSMUA_Achr5G03560_001, GSMUA_Achr10G23230_001, GSMUA_Achr11G24800_001, GSMUA_Achr10G13370_001, GSMUA_Achr5G29650_001, GSMUA_Achr8G19870_001, GSMUA_Achr10G02810_001, GSMUA_Achr1G18040_001, GSMUA_Achr8G20210_001, GSMUA_Achr2G18960_001, GSMUA_Achr5G19330_001, GSMUA_Achr2G09500_001, GSMUA_Achr10G09190_001, GSMUA_Achr2G12570_001, GSMUA_Achr5G16260_001, GSMUA_Achr9G17960_001, GSMUA_Achr6G05580_001, GSMUA_Achr7G24150_001, GSMUA_Achr3G27140_001, GSMUA_Achr6G34450_001, GSMUA_Achr1G00080_001, GSMUA_Achr8G08520_001, GSMUA_Achr8G24400_001,
GSMUA_Achr5G23660_001, GSMUA_Achr9G28430_001, GSMUA_Achr4G07370_001, GSMUA_Achr1G23070_001, GSMUA_AchrUn_randomG17230_001, GSMUA_Achr2G10880_001, GSMUA_Achr2G08150_001, GSMUA_Achr10G22640_001, GSMUA_Achr2G09730_001, GSMUA_Achr1G10500_001, GSMUA_Achr3G10910_001, GSMUA_Achr5G02000_001, GSMUA_Achr9G27060_001, GSMUA_Achr10G14190_001, GSMUA_Achr3G06650_001, GSMUA_Achr2G22810_001, GSMUA_Achr10G27320_001, GSMUA_Achr10G03740_001, GSMUA_Achr10G15310_001, GSMUA_Achr9G08370_001, GSMUA_Achr4G05730_001, GSMUA_Achr9G25100_001, GSMUA_Achr2G22060_001, GSMUA_Achr2G20020_001, GSMUA_Achr11G25670_001,
GSMUA_AchrUn_randomG07390_001, GSMUA_Achr4G25740_001, GSMUA_Achr4G32530_001, GSMUA_Achr4G14840_001, GSMUA_Achr6G04290_001, GSMUA_Achr6G13740_001, GSMUA_Achr9G26830_001, GSMUA_Achr11G17760_001, GSMUA_Achr5G09980_001, GSMUA_Achr7G23640_001, GSMUA_Achr4G23460_001, GSMUA_Achr11G21180_001, GSMUA_Achr6G32630_001, GSMUA_Achr8G28090_001, GSMUA_Achr7G04690_001, GSMUA_AchrUn_randomG02650_001, GSMUA_Achr7G01080_001, GSMUA_Achr2G09490_001, GSMUA_Achr8G28930_001, GSMUA_Achr11G01370_001, GSMUA_Achr6G29500_001, GSMUA_Achr5G09660_001, GSMUA_Achr9G26150_001, GSMUA_Achr4G29540_001, GSMUA_Achr6G19840_001,
GSMUA_Achr1G08370_001, GSMUA_Achr5G29140_001, GSMUA_Achr5G23680_001, GSMUA_Achr7G00060_001, GSMUA_Achr9G08000_001, GSMUA_Achr3G07360_001, GSMUA_Achr8G22740_001, GSMUA_Achr11G04040_001, GSMUA_Achr9G20630_001, GSMUA_Achr10G00010_001, GSMUA_Achr3G14390_001, GSMUA_Achr6G17650_001, GSMUA_Achr6G23220_001, GSMUA_Achr10G25070_001, GSMUA_Achr3G08670_001, GSMUA_Achr2G21840_001, GSMUA_Achr9G25900_001, GSMUA_Achr3G12940_001, GSMUA_Achr4G01160_001, GSMUA_Achr3G15860_001, GSMUA_AchrUn_randomG25460_001, GSMUA_Achr2G22540_001, GSMUA_Achr11G03270_001, GSMUA_Achr10G24520_001, GSMUA_Achr8G15630_001,
GSMUA_Achr6G31580_001, GSMUA_Achr3G11860_001, GSMUA_Achr9G17950_001, GSMUA_Achr11G09750_001, GSMUA_Achr8G26720_001, GSMUA_Achr11G14470_001, GSMUA_Achr2G10310_001, GSMUA_Achr11G20350_001, GSMUA_Achr10G26160_001, GSMUA_Achr5G24120_001, GSMUA_Achr4G07930_001, GSMUA_Achr11G25600_001, GSMUA_AchrUn_randomG15250_001
